# EP400P1
Organism: Homo sapiens
Evidence: text mining, prediction, high-throughput screens or automatic expansion of pathway diagrams; not curated as such by hand
Identifier: Q6ZTU2
Protein name: Putative chromatin regulator EP400P1

Text-mined or predicted regulation:
- Transcription factors without a cited paper, each regulates transcription of EP400P1: CTCF, EGR1, ETS1, FOS, FOXA1, GATA3, HNF4A, ZNF263 [PAZAR, DoRothEA confidence D]; HMGN3, NFYB, RARA [ReMap, DoRothEA confidence D]

Intercellular roles and location: intracellular